Malonyl-CoA biosynthesis in Desulfitobacterium dichloroeliminans LMG P-21439

Class: Lipid metabolism. Proteins placed by automatic annotation (unreviewed entries).

Sub-pathway: malonyl-CoA from acetyl-CoA
Step 1 of 1: biotin carboxylase (EC 6.3.4.14). Genes: Desdi_2432 (L0FB20)
  N(6)-biotinyl-L-lysyl-[protein] + hydrogencarbonate + ATP = N(6)-carboxybiotinyl-L-lysyl-[protein] + ADP + phosphate + H(+) [RHEA:13501]
Step 1 of 1: acetyl-CoA carboxytransferase (EC 2.1.3.15). Genes: accA (Desdi_1596, L0F5J8), accD (Desdi_1595, L0F828)
  N(6)-carboxybiotinyl-L-lysyl-[protein] + acetyl-CoA = N(6)-biotinyl-L-lysyl-[protein] + malonyl-CoA [RHEA:54728]
